Aminoacyl-tRNA synthetases in Thermomicrobium roseum DSM 5159

Genome GCF_000021685.1 (Other_Bacteria); 21 of 26 orthologous groups present.

- AlaS, Alanyl-tRNA synthetase (COG0013; EC 6.1.1.7): TRD_RS03330 (WP_012642115.1, 878 aa)
  tRNA(Ala) + L-alanine + ATP = L-alanyl-tRNA(Ala) + AMP + diphosphate
- ArgS, Arginyl-tRNA synthetase (COG0018; EC 6.1.1.19): TRD_RS02515 (WP_012641947.1, 716 aa)
  tRNA(Arg) + L-arginine + ATP = L-arginyl-tRNA(Arg) + AMP + diphosphate
- AspS, Aspartyl-tRNA synthetase (COG0173; EC 6.1.1.12): TRD_RS03915 (WP_012642238.1, 612 aa)
  tRNA(Asp) + L-aspartate + ATP = L-aspartyl-tRNA(Asp) + AMP + diphosphate
- CysS, Cysteinyl-tRNA synthetase (COG0215; EC 6.1.1.16): TRD_RS03200 (WP_012642088.1, 465 aa), TRD_RS08920 (WP_015922851.1, 407 aa)
  tRNA(Cys) + L-cysteine + ATP = L-cysteinyl-tRNA(Cys) + AMP + diphosphate
- GatA, Asp-tRNAAsn/Glu-tRNAGln amidotransferase A subunit or related amidase (COG0154; EC 6.3.5.7): TRD_RS00835 (WP_012641586.1, 475 aa), TRD_RS01450 (WP_012641717.1, 532 aa), TRD_RS08220 (WP_015922698.1, 489 aa), TRD_RS11285 (WP_012643110.1, 494 aa), TRD_RS13005 (WP_012642731.1, 434 aa)
  L-glutamyl-tRNA(Gln) + L-glutamine + ATP + H2O = L-glutaminyl-tRNA(Gln) + L-glutamate + ADP + phosphate + H(+)
- GatB, Asp-tRNAAsn/Glu-tRNAGln amidotransferase B subunit (COG0064): TRD_RS06890 (WP_015922421.1, 483 aa)
- GatC, Asp-tRNAAsn/Glu-tRNAGln amidotransferase C subunit (COG0721): TRD_RS08225 (WP_015922699.1, 97 aa)
- GRS1, Glycyl-tRNA synthetase (COG0423; EC 6.1.1.14): TRD_RS04865 (WP_015922008.1, 468 aa)
  tRNA(Gly) + glycine + ATP = glycyl-tRNA(Gly) + AMP + diphosphate
- HisS, Histidyl-tRNA synthetase (COG0124; EC 6.1.1.21): TRD_RS02915 (WP_012642035.1, 480 aa), TRD_RS04810 (WP_041435978.1, 455 aa)
  tRNA(His) + L-histidine + ATP = L-histidyl-tRNA(His) + AMP + diphosphate + H(+)
- IleS, Isoleucyl-tRNA synthetase (COG0060; EC 6.1.1.5): TRD_RS05070 (WP_015922046.1, 1059 aa)
  tRNA(Ile) + L-isoleucine + ATP = L-isoleucyl-tRNA(Ile) + AMP + diphosphate
- LeuS, Leucyl-tRNA synthetase (COG0495; EC 6.1.1.4): TRD_RS05790 (WP_015922192.1, 829 aa)
  tRNA(Leu) + L-leucine + ATP = L-leucyl-tRNA(Leu) + AMP + diphosphate
- LysU, Lysyl-tRNA synthetase (class II) (COG1190; EC 6.1.1.6): TRD_RS04020 (WP_012642254.1, 529 aa)
  tRNA(Lys) + L-lysine + ATP = L-lysyl-tRNA(Lys) + AMP + diphosphate
- MetG, Methionyl-tRNA synthetase (COG0143; EC 6.1.1.10): TRD_RS07150 (WP_015922477.1, 584 aa)
  tRNA(Met) + L-methionine + ATP = L-methionyl-tRNA(Met) + AMP + diphosphate
- PheS, Phenylalanyl-tRNA synthetase alpha subunit (COG0016; EC 6.1.1.20): TRD_RS02925 (WP_041435935.1, 348 aa)
  tRNA(Phe) + L-phenylalanine + ATP = L-phenylalanyl-tRNA(Phe) + AMP + diphosphate + H(+)
- PheT, Phenylalanyl-tRNA synthetase beta subunit (COG0072; EC 6.1.1.20): TRD_RS02920 (WP_012642036.1, 817 aa)
  tRNA(Phe) + L-phenylalanine + ATP = L-phenylalanyl-tRNA(Phe) + AMP + diphosphate + H(+)
- ProS, Prolyl-tRNA synthetase (COG0442; EC 6.1.1.15): TRD_RS02785 (WP_012642009.1, 484 aa)
  tRNA(Pro) + L-proline + ATP = L-prolyl-tRNA(Pro) + AMP + diphosphate
- SerS, Seryl-tRNA synthetase (COG0172; EC 6.1.1.11): TRD_RS08155 (WP_015922684.1, 445 aa)
  (1) tRNA(Ser) + L-serine + ATP = L-seryl-tRNA(Ser) + AMP + diphosphate + H(+). (2) tRNA(Sec) + L-serine + ATP = L-seryl-tRNA(Sec) + AMP + diphosphate + H(+)
- TrpS, Tryptophanyl-tRNA synthetase (COG0180; EC 6.1.1.2): TRD_RS10860 (WP_012643253.1, 334 aa)
  tRNA(Trp) + L-tryptophan + ATP = L-tryptophyl-tRNA(Trp) + AMP + diphosphate + H(+)
- TyrS, Tyrosyl-tRNA synthetase (COG0162; EC 6.1.1.1): TRD_RS03515 (WP_012642154.1, 405 aa)
  tRNA(Tyr) + L-tyrosine + ATP = L-tyrosyl-tRNA(Tyr) + AMP + diphosphate + H(+)
- ThrS, Threonyl-tRNA synthetase (COG0441; EC 6.1.1.3): TRD_RS04930 (WP_015922020.1, 596 aa)
  tRNA(Thr) + L-threonine + ATP = L-threonyl-tRNA(Thr) + AMP + diphosphate + H(+)
- ValS, Valyl-tRNA synthetase (COG0525; EC 6.1.1.9): TRD_RS07065 (WP_015922459.1, 892 aa)
  tRNA(Val) + L-valine + ATP = L-valyl-tRNA(Val) + AMP + diphosphate
Not found in this genome: AsnS (COG0017), GlyS (COG0751), GlyQ (COG0752), LysS (COG1384), SepRS (COG2024)
